# IKZF3
Organism: Homo sapiens
Evidence: text mining, prediction, high-throughput screens or automatic expansion of pathway diagrams; not curated as such by hand
Identifier: Q9UKT9
Protein name: Zinc finger protein Aiolos

Text-mined or predicted regulation:
- GSK3B (Glycogen synthase kinase-3 beta) acts on IKZF3 [REACH, Sparser; PMID 29040048, 34966541]
- GSK3A (Glycogen synthase kinase-3 alpha) acts on IKZF3 [REACH, Sparser; PMID 29040048]
- NFKB1 complex induces transcription of IKZF3 [ExTRI; PMID 17383641]
- NFKB1+NFKB2 complex induces transcription of IKZF3 [ExTRI; PMID 17383641]
- NFKB1+REL complex induces transcription of IKZF3 [ExTRI; PMID 17383641]
- NFKB1+RELA complex induces transcription of IKZF3 [ExTRI; PMID 17383641]
- NFKB1+RELB complex induces transcription of IKZF3 [ExTRI; PMID 17383641]
- NFKB2 complex induces transcription of IKZF3 [ExTRI; PMID 17383641]
- NFKB2+REL complex induces transcription of IKZF3 [ExTRI; PMID 17383641]
- NFKB2+RELA complex induces transcription of IKZF3 [ExTRI; PMID 17383641]
- NFKB2+RELB complex induces transcription of IKZF3 [ExTRI; PMID 17383641]
- REL complex induces transcription of IKZF3 [ExTRI; PMID 17383641]
- RELA complex induces transcription of IKZF3 [ExTRI; PMID 17383641]
- RELA+RELB complex induces transcription of IKZF3 [ExTRI; PMID 17383641]
- RELB complex induces transcription of IKZF3 [ExTRI; PMID 17383641]
- REL+RELA complex induces transcription of IKZF3 [ExTRI; PMID 17383641]
- REL+RELB complex induces transcription of IKZF3 [ExTRI; PMID 17383641]
- Transcription factors without a cited paper, each regulates transcription of IKZF3: BATF, IRF4 [ARACNe-GTEx, ENCODE-distal, ReMap, DoRothEA confidence C]; BCL11A [ENCODE-distal, ReMap, DoRothEA confidence D]; CBX2, EHF, ESRRA, FOXP1, HOXB7, KLF3, MEF2B, NFKB2, PCGF2, STAT5B [ReMap, DoRothEA confidence D]; CEBPA, E2F1, E2F4, EGR1, ESR1, ETS1, FOXA1, GATA2, GATA3, HNF4A, STAT1, TFAP2C [PAZAR, DoRothEA confidence D]; CEBPB, EBF1, EP300, FOS, JUN, MAX, PAX5, PRDM1, RAD21, REST, SMC3, SP1, STAT3, USF1 [ENCODE-distal]; CTCF [ENCODE-distal, PAZAR, DoRothEA confidence D]; JUND, NFKB1, TCF12 [ENCODE-distal, ENCODE-proximal]; MEF2A [ENCODE-distal, ENCODE-proximal, ReMap, DoRothEA confidence D]; MEF2C [ENCODE-proximal, ReMap, DoRothEA confidence D]; RUNX3, TBX21, TCF7 [ARACNe-GTEx, ReMap, DoRothEA confidence C]; SPI1 [HOCOMOCO, JASPAR, PAZAR, DoRothEA confidence C]
- Phosphorylation at Ser378 by GSK3B [REACH, Sparser; PMID 29040048, 34966541]; GSK3A [REACH, Sparser; PMID 29040048]